Cell wall organisation > cutin and suberin > cuticular lipid formation > monoacylglyceryl ester monomer biosynthesis
Oryza sativa ssp. japonica, MapMan bin assignment (PLAZA 5.0)

Identifier: 21.9.1.5
Parent bin: Cell wall organisation > cutin and suberin > cuticular lipid formation
Child terms with annotated genes: Cell wall organisation > cutin and suberin > cuticular lipid formation > monoacylglyceryl ester monomer biosynthesis > cutin sn-glycerol-3-phosphate acyltransferase (1); Cell wall organisation > cutin and suberin > cuticular lipid formation > monoacylglyceryl ester monomer biosynthesis > suberin sn-glycerol-3-phosphate acyltransferase (1)

Cell wall organisation > cutin and suberin > cuticular lipid formation > monoacylglyceryl ester monomer biosynthesis > cutin sn-glycerol-3-phosphate acyltransferase (1):
- LOC4324826 (glycerol-3-phosphate 2-O-acyltransferase 6)

Cell wall organisation > cutin and suberin > cuticular lipid formation > monoacylglyceryl ester monomer biosynthesis > suberin sn-glycerol-3-phosphate acyltransferase (1):
- LOC4338997 (glycerol-3-phosphate acyltransferase 5)
